Phospholipid metabolism in Chlorobium ferrooxidans DSM 13031

Class: Lipid metabolism. Proteins placed by automatic annotation (unreviewed entries).

Member: acyl phosphate:glycerol-3-phosphate acyltransferase (EC 2.3.1.275). Genes: plsY (CferDRAFT_1602, Q0YTF4)
  an acyl phosphate + sn-glycerol 3-phosphate = a 1-acyl-sn-glycero-3-phosphate + phosphate [RHEA:34075]
Member: phosphate acyltransferase (EC 2.3.1.274). Genes: plsX (CferDRAFT_0213, Q0YPK8)
  a fatty acyl-[ACP] + phosphate = an acyl phosphate + holo-[ACP] [RHEA:42292]
